Organism: Kaistella treverensis. Proteins placed by automatic annotation (unreviewed entries).

Sub-pathway: lipid IV(A) from (3R)-3-hydroxytetradecanoyl-[acyl-carrier-protein] and UDP-N-acetyl-alpha-D-glucosamine
Step 2 of 6: UDP-3-O-acyl-N-acetylglucosamine deacetylase (EC 3.5.1.108); 3-hydroxyacyl-[acyl-carrier-protein] dehydratase (EC 4.2.1.59). Genes: fabZ (SAMN05421638_2162, A0A1I3NLV3)
  a UDP-3-O-[(3R)-3-hydroxyacyl]-N-acetyl-alpha-D-glucosamine + H2O = a UDP-3-O-[(3R)-3-hydroxyacyl]-alpha-D-glucosamine + acetate [RHEA:67816]
  a (3R)-hydroxyacyl-[ACP] = a (2E)-enoyl-[ACP] + H2O [RHEA:13097]
Step 6 of 6: tetraacyldisaccharide 4'-kinase (EC 2.7.1.130). Genes: lpxK (SAMN05421638_1858, A0A1I3MXW9)
  a lipid A disaccharide + ATP = a lipid IVA + ADP + H(+) [RHEA:67840]

Pathway: lipid IV(A) biosynthesis (glycolipid biosynthesis) in Kaistella treverensis.
